Organism: Streptomyces acidicola. Proteins placed by automatic annotation (unreviewed entries).

Sub-pathway: (S)-allantoin from urate
Step 1 of 3: factor independent urate hydroxylase (EC 1.7.3.3). Genes: pucL (FPZ41_37285, A0A5N8X5R1)
  urate + O2 + H2O = 5-hydroxyisourate + H2O2 [RHEA:21368]

Pathway: urate degradation (purine metabolism) in Streptomyces acidicola.
